AGORA2 Photorhabdus luminescens H1 H1 C1: Aminosugar metabolism
Organism: Photorhabdus luminescens H1 H1 C1
11 reactions and 11 genes.
Reactions are grouped by the subsystem they have in other AGORA2 strains.

1. N-Acetylglucosamine-6-Phosphate Deacetylase (AGDC), EC 3.5.1.25
   N-acetyl-D-glucosamine 6-phosphate(2-) + H2O → Acetate + D-Glucosamine 6-phosphate  (cytoplasm)
   Genes: C6H66_RS15995

2. Glucosamine-6-Phosphate Deaminase (G6PDA), EC 3.5.99.6
   D-Glucosamine 6-phosphate + H2O → D-Fructose 6-phosphate + Ammonium  (cytoplasm)
   Genes: C6H66_RS16000

3. Glutamine-Fructose-6-Phosphate Transaminase (GF6PTA), EC 2.6.1.16
   D-Fructose 6-phosphate + L-glutamine → D-Glucosamine 6-phosphate + L-glutamate  (cytoplasm)
   Genes: C6H66_RS06495

4. Hexosaminidase (AHEXASE3), EC 3.2.1.52
   N,N-diacetylchitobiose + H2O ⇌ 2 N-acetyl-D-glucosamine  (cytoplasm)
   Genes: C6H66_RS22390

5. UDP-N-Acetylglucosamine Diphosphorylase (UAGDP), EC 2.7.7.23
   N-Acetyl-D-glucosamine 1-phosphate + H+ + UTP → Diphosphate + UDP-N-acetyl-alpha-D-glucosamine(2-)  (cytoplasm)
   Genes: C6H66_RS06490 and C6H66_RS06490

6. UDP-N-acetylglucosamine 2-epimerase (UAG2E), EC 5.1.3.14
   UDP-N-acetyl-alpha-D-glucosamine(2-) ⇌ UDP-N-acetyl-D-mannosamine  (cytoplasm)
   Genes: C6H66_RS02425 or C6H66_RS04665

7. UDP-N-acetyl-D-mannosamine oxidoreductase (UACMAMO), EC 1.1.1.336
   H2O + 2 NAD+ + UDP-N-acetyl-D-mannosamine → 3 H+ + 2 NADH + UDP-N-acetyl-D-mannosaminouronate  (cytoplasm)
   Genes: C6H66_RS04670

8. UDP-N-acetyl-D-glucosamine 2-epimerase (Hydrolysis) (UAG2EMA), EC 3.2.1.183, 5.1.3.14, 5.1.3.7
   H2O + UDP-N-acetyl-alpha-D-glucosamine(2-) ⇌ N-acetyl-D-mannosamine + H+ + UDP  (cytoplasm)
   Genes: C6H66_RS04665 or C6H66_RS02425

9. UDP-N-Acetylglucosamine 4-Epimerase (UAG4E), EC 5.1.3.7
   UDP-N-acetyl-alpha-D-glucosamine(2-) ⇌ UDP-N-acetyl-D-galactosamine(2-)  (cytoplasm)
   Genes: C6H66_RS02495

10. UDP-N-acetylglucosamine acyltransferase (UAGAAT), EC 2.3.1.129
   (R)-3-Hydroxytetradecanoyl-[acyl-carrier protein] + UDP-N-acetyl-alpha-D-glucosamine(2-) ⇌ acyl carrier protein + UDP-3-O-(3-hydroxytetradecanoyl)-N-acetylglucosamine  (cytoplasm)
   Genes: C6H66_RS07895

11. UDP-N-acetylglucosamine 1-carboxyvinyltransferase (EC 2.5.1.7) (UAGCVT_r)
   Phosphoenolpyruvate + UDP-N-acetyl-alpha-D-glucosamine(2-) ⇌ phosphate + UDP-N-acetyl-3-O-(1-carboxyvinyl)-D-glucosamine  (cytoplasm)
   Genes: C6H66_RS02160

Genes: C6H66_RS15995, C6H66_RS22390, C6H66_RS16000, C6H66_RS06495, C6H66_RS04670, C6H66_RS02425, C6H66_RS04665, C6H66_RS02495, C6H66_RS07895, C6H66_RS02160, C6H66_RS06490